Ethanolamine degradation in Methylorubrum populi BJ001

Class: Amine and polyamine degradation. Proteins placed by automatic annotation (unreviewed entries).

Member: ethanolamine ammonia-lyase (EC 4.3.1.7). Genes: eutB (Mpop_1907, B1ZJG7), eutC (Mpop_1908, B1ZJG8)
  ethanolamine = acetaldehyde + NH4(+) [RHEA:15313]
